A KEGG organism pathway
Organism: Cryptococcus depauperatus (Eukaryotes > Fungi > Basidiomycetes > Tremellomycetes)
The steps and any description are KEGG's general ones. This genome's genes are matched to them by orthology.

Reactions
- OPC8-CoA => trans-2-Enoyl-OPC8-CoA. OPC8-CoA + FAD <=> trans-2-Enoyl-OPC8-CoA + FADH2 (R07888, EC 1.3.3.6). Catalysed by acyl-CoA oxidase: L203_101257 (91085470).
- 3-Oxo-OPC8-CoA => OPC6-CoA. OPC6-CoA + Acetyl-CoA <=> CoA + 3-Oxo-OPC8-CoA (R07891, EC 2.3.1.16). Catalysed by acetyl-CoA acyltransferase 1: L203_103737 (91087947).
- OPC6-CoA => trans-2-Enoyl-OPC6-CoA. OPC6-CoA + FAD <=> trans-2-Enoyl-OPC6-CoA + FADH2 (R07892, EC 1.3.3.6). Catalysed by acyl-CoA oxidase: L203_101257.
- 3-Oxo-OPC6-CoA => OPC4-CoA. OPC4-CoA + Acetyl-CoA <=> CoA + 3-Oxo-OPC6-CoA (R07895, EC 2.3.1.16). Catalysed by acetyl-CoA acyltransferase 1: L203_103737.
- OPC4-CoA => trans-2-Enoyl-OPC4-CoA. OPC4-CoA + FAD <=> trans-2-Enoyl-OPC4-CoA + FADH2 (R07896, EC 1.3.3.6). Catalysed by acyl-CoA oxidase: L203_101257.
- 3-Oxo-OPC4-CoA => (+)-7-Isojasmonic acid CoA. (+)-7-Isojasmonic acid CoA + Acetyl-CoA <=> CoA + 3-Oxo-OPC4-CoA (R07899, EC 2.3.1.16). Catalysed by acetyl-CoA acyltransferase 1: L203_103737.

Name of this pathway: alpha-Linolenic acid metabolism - Cryptococcus depauperatus
KEGG pathway cdep00592
Class: Metabolism > Lipid metabolism
